Pathway: Drug metabolism - cytochrome P450 - Gavia stellata (red-throated loon)
KEGG pathway gste00982
Organism: Gavia stellata (red-throated loon) (Eukaryotes > Animals > Birds > other Neoaves)
Derived from the reference map by orthology, which does not show that the pathway is active here.
Only part of this genome's gene assignments is listed here.
Class: Metabolism > Xenobiotics biodegradation and metabolism

## Reactions
- Morphine (BAN) => Morphine-3-glucuronide. Morphine + UDP-glucuronate <=> Morphine-3-glucuronide + UDP (R08262, EC 2.4.1.17). Catalysed by glucuronosyltransferase: UGT2A2 (104254026), 104255797, 104255802.
- Morphine (BAN) => Morphine-6-glucuronide. Morphine + UDP-glucuronate <=> Morphine-6-glucuronide + UDP (R08263, EC 2.4.1.17). Catalysed by glucuronosyltransferase: UGT2A2, 104255797, 104255802.
- Codeine (USP) => Codeine-6-glucuronide. UDP-glucuronate + Codeine <=> UDP + Codeine-6-glucuronide (R08261, EC 2.4.1.17). Catalysed by glucuronosyltransferase: UGT2A2, 104255797, 104255802.
- Aldophosphamide => 4-Glutathionyl cyclophosphamide. Aldophosphamide + Glutathione <=> 4-Glutathionyl cyclophosphamide + H2O (R08280, EC 2.5.1.18). Catalysed by glutathione S-transferase: 104251232, GSTT2B (104251860), 104251981, 104252083, MGST2 (104252353), GSTO1 (104254409), MGST1 (104255796), 104257626, GSTT4 (104257902), MGST3 (104259205); prostaglandin-H2 D-isomerase / glutathione transferase: HPGDS (104259109); glutathione S-transferase kappa 1: GSTK1 (104251274).
- Aldophosphamide => Alcophosphamide. Aldophosphamide + NADH + H+ <=> Alcophosphamide + NAD+ (R08281, EC 1.1.1.1). Catalysed by S-(hydroxymethyl)glutathione dehydrogenase / alcohol dehydrogenase: ADH5 (104254530).
- 2-Phenyl-1,3-propanediol monocarbamate => 3-Carbamoyl-2-phenylpropionaldehyde. 2-Phenyl-1,3-propanediol monocarbamate + NAD+ <=> 3-Carbamoyl-2-phenylpropionaldehyde + NADH + H+ (R08306, EC 1.1.1.1). Catalysed by S-(hydroxymethyl)glutathione dehydrogenase / alcohol dehydrogenase: ADH5.
- 4-Hydroxy-5-phenyltetrahydro-1,3-oxazin-2-one => 5-Phenyl-1,3-oxazinane-2,4-dione. 4-Hydroxy-5-phenyltetrahydro-1,3-oxazin-2-one + NAD+ <=> 5-Phenyl-1,3-oxazinane-2,4-dione + NADH + H+ (R08310, EC 1.1.1.1). Catalysed by S-(hydroxymethyl)glutathione dehydrogenase / alcohol dehydrogenase: ADH5.
- Didemethylcitalopram => Citalopram aldehyde. Didemethylcitalopram + H2O + Oxygen <=> Citalopram aldehyde + Ammonia + Hydrogen peroxide (R08348, EC 1.4.3.4). Catalysed by monoamine oxidase: 104251027.
- Citalopram aldehyde => Citalopram propionic acid. Citalopram aldehyde + H2O + Oxygen <=> Citalopram propionic acid + Hydrogen peroxide (R08349, EC 1.2.3.1). Catalysed by aldehyde oxidase: 104251026, 104251139.
- Demethylcitalopram => Citalopram aldehyde. Demethylcitalopram + Oxygen + H2O <=> Citalopram aldehyde + Methylamine + Hydrogen peroxide (R08347, EC 1.4.3.4). Catalysed by monoamine oxidase: 104251027.
- Citalopram (USP/INN) => Citalopram aldehyde. Citalopram + Oxygen + H2O <=> Citalopram aldehyde + Dimethylamine + Hydrogen peroxide (R08346, EC 1.4.3.4). Catalysed by monoamine oxidase: 104251027.
